Zymosterol biosynthesis in Mandrillus leucophaeus

Class: Steroid biosynthesis. Proteins placed by automatic annotation (unreviewed entries).

Sub-pathway: zymosterol from lanosterol
Step 5 of 6: 3beta-hydroxysteroid 3-dehydrogenase (EC 1.1.1.270); 17beta-estradiol 17-dehydrogenase (EC 1.1.1.62); 3beta-(or 20alpha)-hydroxysteroid dehydrogenase (EC 1.1.1.210). Genes: ENSMLEG00000009439.1 (A0A2K5XGA9)
  a 3beta-hydroxysteroid + NADP(+) = a 3-oxosteroid + NADPH + H(+) [RHEA:34787]
  3-dehydro-4alpha-methylzymosterol + NADPH + H(+) = 4alpha-methylzymosterol + NADP(+) [RHEA:36379]
  17beta-estradiol + NADP(+) = estrone + NADPH + H(+) [RHEA:24616]
  4alpha-methyl-5alpha-cholest-8-en-3-one + NADPH + H(+) = 4alpha-methyl-5alpha-cholest-8-en-3beta-ol + NADP(+) [RHEA:46832]
  5alpha-androstane-3beta,17beta-diol + NADP(+) = 17beta-hydroxy-5alpha-androstan-3-one + NADPH + H(+) [RHEA:16297]
  5alpha-cholest-8-en-3-one + NADPH + H(+) = 5alpha-cholest-8-en-3beta-ol + NADP(+) [RHEA:46852]
  zymosterone + NADPH + H(+) = zymosterol + NADP(+) [RHEA:33459]
  4alpha-methyl-5alpha-cholest-7-en-3beta-ol + NADP(+) = 4alpha-methyl-5alpha-cholest-7-en-3-one + NADPH + H(+) [RHEA:18409]
